Organism: Aspergillus pseudonomiae. Proteins placed by automatic annotation (unreviewed entries).

Sub-pathway: L-valine from pyruvate
Step 1 of 4: acetolactate synthase (EC 2.2.1.6). Genes: BDV37DRAFT_262190 (A0A5N6HHK6), BDV37DRAFT_213386 (A0A5N7D1W6), BDV37DRAFT_270625 (A0A5N7DGU9)
  2 pyruvate + H(+) = (2S)-2-acetolactate + CO2 [RHEA:25249]
Step 2 of 4: ketol-acid reductoisomerase (NADP(+)) (EC 1.1.1.86); ketol-acid reductoisomerase [NAD(P)(+)] (EC 1.1.1.383). Genes: BDV37DRAFT_240896 (A0A5N7DLQ2)
  (2R)-2,3-dihydroxy-3-methylbutanoate + NADP(+) = (2S)-2-acetolactate + NADPH + H(+) [RHEA:22068]
  (2R,3R)-2,3-dihydroxy-3-methylpentanoate + NADP(+) = (S)-2-ethyl-2-hydroxy-3-oxobutanoate + NADPH + H(+) [RHEA:13493]
Step 3 of 4: dihydroxy-acid dehydratase (EC 4.2.1.9). Genes: BDV37DRAFT_251196 (A0A5N6I1K7)
  (2R)-2,3-dihydroxy-3-methylbutanoate = 3-methyl-2-oxobutanoate + H2O [RHEA:24809]
  (2R,3R)-2,3-dihydroxy-3-methylpentanoate = (S)-3-methyl-2-oxopentanoate + H2O [RHEA:27694]
Step 3 of 4: dihydroxy-acid dehydratase (EC 4.2.1.9). Genes: BDV37DRAFT_293389 (A0A5N7DFG7), BDV37DRAFT_235057 (A0A5N7DTJ1)
  (2R,3R)-2,3-dihydroxy-3-methylpentanoate = (S)-3-methyl-2-oxopentanoate + H2O [RHEA:27694]
  (2R)-2,3-dihydroxy-3-methylbutanoate = 3-methyl-2-oxobutanoate + H2O [RHEA:24809]

Not placed at a step:
Other members. Genes: BDV37DRAFT_12106 (A0A5N6HIU6)

Pathway: L-valine biosynthesis (amino-acid biosynthesis) in Aspergillus pseudonomiae.
